# Propanoate metabolism - Thermaerobacter composti
KEGG pathway tcp00640
Organism: Thermaerobacter composti (Prokaryotes > Bacteria > Clostridia > Thermaerobacter)
The steps and any description are KEGG's general ones. This genome's genes are matched to them by orthology.
Only part of this genome's gene assignments is listed here.
Class: Metabolism > Carbohydrate metabolism

Reactions
* Propanoyl-CoA <=> Propenoyl-CoA. Electron-transferring flavoprotein + Propanoyl-CoA <=> Reduced electron-transferring flavoprotein + Propenoyl-CoA (R04432, EC 1.3.8.1). Catalysed by butyryl-CoA dehydrogenase: Q5761_06425.
* Propenoyl-CoA <=> 3-Hydroxypropionyl-CoA. 3-Hydroxypropionyl-CoA <=> Propenoyl-CoA + H2O (R03045, EC 4.2.1.17). Catalysed by enoyl-CoA hydratase: Q5761_07170.
* (R)-Methylmalonyl-CoA <=> Succinyl-CoA (R00833, EC 5.4.99.2). Catalysed by methylmalonyl-CoA mutase, N-terminal domain: Q5761_06440; methylmalonyl-CoA mutase, C-terminal domain: Q5761_06435.
* Oxaloacetate + Propanoyl-CoA <=> 2-Methylcitrate. 2-Methylcitrate + CoA <=> Propanoyl-CoA + Oxaloacetate + H2O (R00931, EC 2.3.3.5). Catalysed by 2-methylcitrate synthase: Q5761_06700.
* 2-Methylcitrate => (Z)-But-2-ene-1,2,3-tricarboxylate. 2-Methylcitrate <=> (Z)-But-2-ene-1,2,3-tricarboxylate + H2O (R04424, EC 4.2.1.79). Catalysed by 2-methylcitrate dehydratase: Q5761_10190.
* (Z)-But-2-ene-1,2,3-tricarboxylate <=> (2S,3R)-3-Hydroxybutane-1,2,3-tricarboxylate. (2S,3R)-3-Hydroxybutane-1,2,3-tricarboxylate <=> (Z)-But-2-ene-1,2,3-tricarboxylate + H2O (R04425, EC 4.2.1.99). Catalysed by aconitate hydratase A / 2-methylisocitrate dehydratase: Q5761_08510.
* (2S,3R)-3-Hydroxybutane-1,2,3-tricarboxylate <=> Succinate. (2S,3R)-3-Hydroxybutane-1,2,3-tricarboxylate <=> Pyruvate + Succinate (R00409, EC 4.1.3.30). Catalysed by isocitrate/methylisocitrate lyase: aceA (Q5761_09080); methylisocitrate lyase: prpB (Q5761_10185).
* Propanoyl-CoA <=> Propionyladenylate. Propionyladenylate + CoA <=> AMP + Propanoyl-CoA (R00926, EC 6.2.1.1). Catalysed by acetyl-CoA synthetase: acs (Q5761_02035), Q5761_06670, acs (Q5761_08995).
* Propionyladenylate <=> Propanoate. ATP + Propanoate <=> Diphosphate + Propionyladenylate (R01354, EC 6.2.1.1). Catalysed by acetyl-CoA synthetase: acs, Q5761_06670.
* Enzyme N6-(dihydrolipoyl)lysine => Enzyme N6-(lipoyl)lysine. Enzyme N6-(dihydrolipoyl)lysine + NAD+ <=> Enzyme N6-(lipoyl)lysine + NADH + H+ (R07618, EC 1.8.1.4). Catalysed by dihydrolipoyl dehydrogenase: lpdA (Q5761_08450), Q5761_09280.
* beta-Alanine <=> 3-Oxopropanoate. beta-Alanine + 2-Oxoglutarate <=> 3-Oxopropanoate + L-Glutamate (R00908, EC 2.6.1.19). Catalysed by 4-aminobutyrate aminotransferase / (S)-3-amino-2-methylpropionate transaminase / 5-aminovalerate transaminase: gabT (Q5761_12145).
* Acetyl-CoA => Malonyl-CoA. ATP + Acetyl-CoA + HCO3- <=> ADP + Orthophosphate + Malonyl-CoA (R00742, EC 6.4.1.2). Catalysed by acetyl-CoA carboxylase, biotin carboxylase subunit: accC (Q5761_11765).
* Succinate <=> Succinyl-CoA. ATP + Succinate + CoA <=> ADP + Orthophosphate + Succinyl-CoA (R00405, EC 6.2.1.5). Catalysed by succinyl-CoA synthetase alpha subunit: sucD (Q5761_06475); succinyl-CoA synthetase beta subunit: sucC (Q5761_06480).
* Glycerone phosphate => Methylglyoxal. Glycerone phosphate <=> Methylglyoxal + Orthophosphate (R01016, EC 4.2.3.3). Catalysed by methylglyoxal synthase: Q5761_06955.

Modules complete in this genome
* Methylcitrate cycle (M00982)
